Complex: Predicted complex LRIG1-LRIG2-SPSB2
Organism: Homo sapiens
Complex Portal accession: CPX-14367

Components:
1. LRIG2 (Leucine-rich repeats and immunoglobulin-like domains protein 2, UniProt O94898)
2. LRIG1 (Leucine-rich repeats and immunoglobulin-like domains protein 1, UniProt Q96JA1)
3. SPSB2 (SPRY domain-containing SOCS box protein 2, UniProt Q99619)

hu.MAP: huMAP3_06119.1
Evidence: machine learning method evidence used in automatic assertion (ECO:0008004)